Carbohydrate-active enzymes of one genome, by CAZy family (locus or protein name [GenBank protein]).
Glycoside Hydrolases (GH) in 25 proteins; GlycosylTransferases (GT) in 28 proteins; Carbohydrate Esterases (CE) in 1 proteins; Carbohydrate-Binding Modules (CBM) in 7 proteins

GH1 (8): LG304_12370 [XKE91606.1]; LG304_00605 (AscB) [XKE93164.1]; LG304_12200 [XKE91572.1]; LG304_07505 (LacG) [XKE90680.1]; LG304_12205 (AscB) [XKE91573.1]; LG304_11790 [XKE91494.1]; LG304_01070 (AscB) [XKE92074.1]; LG304_01960 [XKE92245.1]
GH4 (2): LG304_12080 [XKE91548.1]; LG304_12250 [XKE91582.1]
GH13 (2): LG304_13475 (TreC) [XKE91797.1]; LG304_03575 [XKE93184.1]
GH25 (1): LG304_12605 [XKE93249.1]
GH31 (1): LG304_05055 [XKE92802.1]
GH32 (1): LG304_04245 [XKE92671.1]
GH35 (1): LG304_01720 [XKE92198.1]
GH73 (3): LG304_02950 [XKE92430.1]; LG304_09625 [XKE91077.1]; LG304_05480 [XKE93194.1]
GH101 (1): LG304_08885 [XKE90938.1]
GH170 (2): LG304_02230 [XKE92297.1]; LG304_02800 [XKE92401.1]
GHnc (3): LG304_01830 [XKE92219.1]; LG304_09990 [XKE91146.1]; LG304_12125 [XKE91557.1]
GT2 (10): LG304_09560 [XKE91065.1]; LG304_12030 (fragment) [XKE91538.1]; LG304_09500 [XKE91053.1]; LG304_08165 (fragment) [XKE90803.1]; LG304_00300 [XKE91927.1]; LG304_09530 [XKE91059.1]; LG304_12035 (fragment) [XKE91539.1]; LG304_08460 [XKE90856.1]; LG304_11580 [XKE91453.1]; LG304_08170 (fragment) [XKE90804.1]
GT4 (8): LG304_09520 [XKE91057.1]; LG304_09475 [XKE91048.1]; LG304_12070 [XKE91546.1]; LG304_12040 [XKE91540.1]; LG304_09485 [XKE91050.1]; LG304_07155 (BshA) [XKE90616.1]; LG304_12145 [XKE91561.1]; LG304_00730 (GtfA) [XKE92010.1]
GT8 (1): LG304_00735 (GtfB) [XKE92011.1]
GT26 (1): LG304_09605 [XKE91074.1]
GT28 (2): LG304_09795 [XKE91108.1]; LG304_07350 [XKE90650.1]
GT51 (3): LG304_04795 (SgtB) [XKE92778.1]; LG304_07195 [XKE90624.1]; LG304_05735 [XKE92925.1]
GT119 (2): LG304_04020 [XKE92635.1]; LG304_09115 [XKE90981.1]
GTnc (1): LG304_08100 [XKE90790.1]
CE9 (1): LG304_05110 (NagA) [XKE92812.1]
CBM50 (3): LG304_07025 [XKE90590.1]; LG304_10525 [XKE91249.1]; LG304_10270 [XKE91199.1]
CBM50+CBM50 (3): LG304_10970 [XKE91336.1]; LG304_03975 [XKE92626.1]; LG304_02720 [XKE92385.1]
CBM50+CBM50+CBM50 (1): LG304_03615 [XKE92555.1]

The entry described above is Mammaliicoccus sciuri ABH-485.